Glycine biosynthesis in Anabaena cylindrica PCC 7122

Class: Amino-acid biosynthesis. Proteins placed by automatic annotation (unreviewed entries).

Sub-pathway: glycine from L-serine
Step 1 of 1: glycine hydroxymethyltransferase (EC 2.1.2.1). Genes: glyA (Anacy_3798, K9ZK79)
  (6R)-5,10-methylene-5,6,7,8-tetrahydrofolate + glycine + H2O = (6S)-5,6,7,8-tetrahydrofolate + L-serine [RHEA:15481]
